UDP-alpha-D-xylose biosynthesis in Limnoglobus roseus

Class: Nucleotide-sugar biosynthesis. Proteins placed by automatic annotation (unreviewed entries).

Other members. Genes: PX52LOC_08176 (A0A5C1ASB3)
